Pentose phosphate pathway in Serinicoccus marinus DSM 15273
Subsystem of EMBL GEMs Serinicoccus marinus DSM 15273, a genome-scale metabolic model of Serinicoccus marinus DSM 15273. It holds 9 reactions and 9 genes.
The model file names no subsystems; reactions are grouped by the subsystem or pathway that their identifiers have in BiGG, VMH, KEGG or MetaCyc, so a group may be only a fragment of its pathway.

1. Beta-D-Glucose-6-phosphate NADP+ 1-oxoreductase (G6PBDH), EC 1.1.1.49
   NADP+ + Beta D glucose 6 phosphate → 6-phospho-D-glucono-1,5-lactone + H+ + NADPH  (cytosol)
   Genes: WP_022924847.1 or WP_022925815.1

2. Glucose 6-phosphate dehydrogenase (G6PDH2r), EC 1.1.1.49
   D-Glucose 6-phosphate + NADP+ ⇌ 6-phospho-D-glucono-1,5-lactone + H+ + NADPH  (cytosol)
   Genes: WP_022924045.1 or WP_022924847.1 or WP_022925815.1

3. 6-phosphogluconolactonase (PGL), EC 3.1.1.31
   6-phospho-D-glucono-1,5-lactone + H2O → 6-Phospho-D-gluconate + H+  (cytosol)
   Genes: WP_022923559.1

4. Phosphogluconate dehydrogenase (GND), EC 1.1.1.44
   6-Phospho-D-gluconate + NADP+ → CO2 + NADPH + D-Ribulose 5-phosphate  (cytosol)
   Genes: WP_022923461.1

5. Ribulose 5-phosphate 3-epimerase (RPE), EC 5.1.3.1
   D-Ribulose 5-phosphate ⇌ D-Xylulose 5-phosphate  (cytosol)
   Genes: WP_022924087.1

6. Transketolase (TKT1), EC 2.2.1.1
   Alpha-D-Ribose 5-phosphate + D-Xylulose 5-phosphate ⇌ Glyceraldehyde 3-phosphate + Sedoheptulose 7-phosphate  (cytosol)
   Genes: WP_022924042.1

7. Transaldolase (TALA), EC 2.2.1.2
   Glyceraldehyde 3-phosphate + Sedoheptulose 7-phosphate ⇌ D-Erythrose 4-phosphate + D-Fructose 6-phosphate  (cytosol)
   Genes: WP_022924043.1

8. Transketolase (TKT2), EC 2.2.1.1
   D-Erythrose 4-phosphate + D-Xylulose 5-phosphate ⇌ D-Fructose 6-phosphate + Glyceraldehyde 3-phosphate  (cytosol)
   Genes: WP_022924042.1

9. Ribose-5-phosphate isomerase (RPI), EC 5.3.1.6
   Alpha-D-Ribose 5-phosphate ⇌ D-Ribulose 5-phosphate  (cytosol)
   Genes: WP_022924266.1

Genes: WP_022924847.1, WP_022925815.1, WP_022924045.1, WP_022923461.1, WP_022923559.1, WP_022924087.1, WP_022924266.1, WP_022924043.1, WP_022924042.1